Organism: Habropoda laboriosa. Proteins placed by automatic annotation (unreviewed entries).

Member: thymidylate synthase (EC 2.1.1.45). Genes: WH47_01608 (A0A0L7R0Q7)
  dUMP + (6R)-5,10-methylene-5,6,7,8-tetrahydrofolate = 7,8-dihydrofolate + dTMP [RHEA:12104]
Other members. Genes: WH47_09780 (A0A0L7QJ28)

Pathway: dTTP biosynthesis (pyrimidine metabolism) in Habropoda laboriosa.
